One subsystem of AGORA2 Anaerostipes caccae ERR1203925, a genome-scale metabolic model of Anaerostipes caccae ERR1203925, version 2.01: 3 reactions and 7 genes.

1. prephenate dehydrogenase, EC 1.3.1.12
   NAD+ + Prephenate => 3-(4-hydroxyphenyl)pyruvate + CO2 + NADH  (cytosol)
   Genes: ERR1203925.contigs.RAST.CDS.1740

2. Tyrosine Transaminase, EC 2.6.1.1, 2.6.1.5, 2.6.1.57, 2.6.1.9
   2-Oxoglutarate + L-tyrosine <=> 3-(4-hydroxyphenyl)pyruvate + L-glutamate  (cytosol)
   Genes: (ERR1203925.contigs.RAST.CDS.1034 or ERR1203925.contigs.RAST.CDS.1185 or ERR1203925.contigs.RAST.CDS.358 or ERR1203925.contigs.RAST.CDS.3261 or ERR1203925.contigs.RAST.CDS.3262) or ERR1203925.contigs.RAST.CDS.358 or (unknown gene and ERR1203925.contigs.RAST.CDS.359)

3. PrephenateNADP+ oxidoreductase(decarboxylating), EC 1.3.1.13
   NADP+ + Prephenate => 3-(4-hydroxyphenyl)pyruvate + CO2 + NADPH  (cytosol)
   Genes: ERR1203925.contigs.RAST.CDS.1740

Genes: ERR1203925.contigs.RAST.CDS.1740, ERR1203925.contigs.RAST.CDS.1034, ERR1203925.contigs.RAST.CDS.1185, ERR1203925.contigs.RAST.CDS.358, ERR1203925.contigs.RAST.CDS.3261, ERR1203925.contigs.RAST.CDS.3262, ERR1203925.contigs.RAST.CDS.359

Subsystem: Tyrosine metabolism